LPS lipid A biosynthesis in Cupriavidus gilardii J11

Class: Bacterial outer membrane biogenesis. Proteins placed by automatic annotation (unreviewed entries).

Member: UDP-N-acetylglucosamine diphosphorylase (EC 2.7.7.23); glucosamine-1-phosphate N-acetyltransferase (EC 2.3.1.157). Genes: glmU (L602_001600000420, A0A562BQW3)
  N-acetyl-alpha-D-glucosamine 1-phosphate + UTP + H(+) = UDP-N-acetyl-alpha-D-glucosamine + diphosphate [RHEA:13509]
  alpha-D-glucosamine 1-phosphate + acetyl-CoA = N-acetyl-alpha-D-glucosamine 1-phosphate + CoA + H(+) [RHEA:13725]
Member: UDP-3-O-(3-hydroxymyristoyl)glucosamine N-acyltransferase (EC 2.3.1.191). Genes: lpxD (L602_000600001320, A0A562B3D8)
  a UDP-3-O-[(3R)-3-hydroxyacyl]-alpha-D-glucosamine + a (3R)-hydroxyacyl-[ACP] = a UDP-2-N,3-O-bis[(3R)-3-hydroxyacyl]-alpha-D-glucosamine + holo-[ACP] + H(+) [RHEA:53836]
Member: lipid-A-disaccharide synthase (EC 2.4.1.182). Genes: lpxB (L602_000600001350, A0A562B3H2)
  a lipid X + a UDP-2-N,3-O-bis[(3R)-3-hydroxyacyl]-alpha-D-glucosamine = a lipid A disaccharide + UDP + H(+) [RHEA:67828]
